Clusters of the STRING functional association network
Organism: Macaca mulatta
Each line gives the genes, then the name.

ATOH1, DBX1, SKOR2, OLIG3, BARHL1 -> Mixed, incl. Outer hair cell apoptotic process, and Spinal cord motor neuron migration
LHX4, NEUROD1, ATOH7, PAX4, POU1F1, RFX6, FOXN4, VSX2, LHX3, MNX1, ISL1, BSX, PROP1, POU4F2, VSX1, PTF1A, TBX19 -> Mixed, incl. Amacrine cell differentiation, and Spinal cord motor neuron cell fate specification
NEUROD1, ATOH7, PAX4, RFX6, FOXN4, VSX2, LHX3, MNX1, ISL1, POU4F2, VSX1, PTF1A -> Mixed, incl. Amacrine cell differentiation, and CVC domain
ATOH7, FOXN4, VSX2, POU4F2, VSX1, PTF1A -> CVC domain, and Regulation of retinal ganglion cell axon guidance
DCAF4, DCAF8L2, WDTC1, CUL4B, DTL, DCAF6, DDA1, CUL4A, DCAF5, DCAF12, DCAF1, DCAF16, DCAF15, DDB1, DCAF11 -> Cul4-RING E3 ubiquitin ligase complex
NEUROD1, PAX4, RFX6, LHX3, MNX1, ISL1 -> Spinal cord motor neuron cell fate specification, and Pancreatic A cell differentiation
LHX4, POU1F1, BSX, PROP1, TBX19 -> Mixed, incl. Medial motor column neuron differentiation, and Transcription factor, Brachyury
FOXP1, GSX1, ASCL1, TBR1, NFIA, NEUROG2, FOXG1, CUX1, NEUROD6, CDK5RAP2, SP8, INSM1, SP9, SATB2, SOX5, GSX2, LHX6, NEUROD2, ZBTB20, ISL2, OTX1, DLX1, DLX2, EMX2, NR2E1, PAX6, NR2F1, TSHZ1, BCL11B -> Mixed, incl. Forebrain neuron differentiation, and GS homeobox 1/2
FOXP1, GSX1, ASCL1, TBR1, NEUROG2, FOXG1, CUX1, NEUROD6, SP8, SP9, SATB2, GSX2, LHX6, ISL2, DLX1, DLX2, EMX2, PAX6, NR2F1, TSHZ1, BCL11B -> Mixed, incl. Commitment of neuronal cell to specific neuron type in forebrain, and GABAergic neuron differentiation
ASCL1, TBR1, NEUROG2, FOXG1, CUX1, SATB2, LHX6, DLX1, DLX2, PAX6, NR2F1, BCL11B -> Mixed, incl. Commitment of neuronal cell to specific neuron type in forebrain, and Cerebral cortex GABAergic interneuron fate commitment
TBR1, FOXG1, CUX1, SATB2, PAX6 -> The CUT domain is a DNA-binding domain often found in combination with a downstream homeodomain., and Commitment of neuronal cell to specific neuron type in forebrain
WDTC1, CUL4B, DTL, DCAF6, CUL4A, DCAF5, DCAF12, DCAF1, DDB1, DCAF11 -> Cul4-RING E3 ubiquitin ligase complex
ASCL1, NEUROG2, LHX6, DLX1, DLX2 -> Cerebral cortex GABAergic interneuron fate commitment, and Response to magnetism
CUL4B, DTL, CUL4A, DCAF1, DDB1 -> Cul4B-RING E3 ubiquitin ligase complex, and Cullin protein neddylation domain
FOXP1, GSX1, SP9, GSX2, TSHZ1 -> GS homeobox 1/2, and Forkhead box protein P1/P2, forkhead domain
CDK5RAP2, INSM1, NEUROD2, OTX1, NR2E1 -> Mixed, incl. Transcription factor Otx, and Centrosomin N-terminal motif 1
SOX6, FLI1, LHX2, TCF12, ID1, GFI1B, MYOD1, GATA3, LMO2, FOXP3, ETS2, LDB1, MESP1, KLF1, MYF6, MYF5, TBX5, LHX9, TBX20, ID4, GATA1, PAX7, GATA5, GATA4, LMO3, ETS1, NHLH1, HAND2, GATA2, PAX5, LYL1, ERG, ID2, MYB, PAX3, TCF4, RUNX3, GFI1, LMO1, TBX21, TCF3, MSC, TAL1, SOX8, RUNX2, LDB2, ZFPM2, NKX2-5, MYOG, BCL11A, ZBTB49, RUNX1, ENSMMUP00000077416, CEBPE -> Mixed, incl. Myc-type, basic helix-loop-helix (bHLH) domain, and Transcription factor GATA
SOX6, FLI1, LHX2, GFI1B, GATA3, LMO2, FOXP3, ETS2, LDB1, MESP1, KLF1, TBX5, LHX9, TBX20, GATA1, GATA5, GATA4, LMO3, ETS1, NHLH1, HAND2, GATA2, PAX5, LYL1, ERG, MYB, RUNX3, GFI1, LMO1, TBX21, TCF3, TAL1, SOX8, RUNX2, LDB2, ZFPM2, NKX2-5, BCL11A, RUNX1, ENSMMUP00000077416, CEBPE -> Mixed, incl. Transcription factor GATA, and Cardiac chamber formation
SOX6, FLI1, LHX2, GATA3, LMO2, FOXP3, ETS2, LDB1, KLF1, LHX9, GATA1, LMO3, ETS1, NHLH1, GATA2, PAX5, LYL1, ERG, MYB, RUNX3, LMO1, TBX21, TCF3, TAL1, RUNX2, LDB2, BCL11A, RUNX1, ENSMMUP00000077416 -> Mixed, incl. Pointed domain, and Runt domain
SOX6, LHX2, LMO2, LDB1, KLF1, GATA1, LMO3, GATA2, LYL1, LMO1, TCF3, TAL1, LDB2, BCL11A -> Mixed, incl. LIM interaction domain, and Basophil differentiation
LMO2, LDB1, GATA2, LYL1, TCF3, TAL1 -> Mixed, incl. Helix-loop-helix protein TAL-like, and LIM interaction domain
FLI1, GATA3, FOXP3, ETS2, ETS1, PAX5, MYB, RUNX3, TBX21, RUNX2, RUNX1, ENSMMUP00000077416 -> Mixed, incl. Runt domain, and SAM / Pointed domain
GATA3, FOXP3, RUNX3, TBX21, RUNX2, RUNX1, ENSMMUP00000077416 -> Mixed, incl. Runt domain, and Type IV hypersensitivity
TBX5, TBX20, GATA5, GATA4, HAND2, NKX2-5 -> Transcription factor GATA-4/5/6, and Atrioventricular node cell fate commitment
TCF12, ID1, MYOD1, MYF6, MYF5, ID4, PAX7, ID2, PAX3, TCF4, MYOG -> Myogenic factor, and DNA-binding protein inhibitor
TCF12, ID1, MYOD1, ID4, ID2, TCF4 -> DNA-binding protein inhibitor, and Myogenic determination factor 5
MYF6, MYF5, PAX7, PAX3, MYOG -> Myogenic factor, and Paired box protein 7, C-terminal
FOXB1, STYK1, SIM1, SSBP2, OTP, LOC716490, TBX2, LHX5, IRX1, SSBP3, LMO4, TLX3, SSBP4 -> Mixed, incl. Single-stranded DNA binding protein, SSDP, and Spinal cord association neuron differentiation
FOXB1, OTP, TBX2, IRX1, LMO4 -> Mixed, incl. Ureteric peristalsis, and Inferior colliculus development
STYK1, SSBP2, LOC716490, LHX5, SSBP3, SSBP4 -> Single-stranded DNA binding protein, SSDP, and Sequence-specific single-strand DNA-binding protein
SIX4, MSX2, SPDEF, BARX1, SNAI3, PAX9, TWIST2, SNAI2, SALL1, OSR2, SIX2, ZEB1, EYA2, DACT3, ZEB2, EYA1, NSD2, TMEM9, TBX10, PRRX2, HOXB2, SIX1, MSX1 -> Mixed, incl. Homeobox protein SIX1, N-terminal SD domain, and Histone phosphatase activity
MSX2, SPDEF, BARX1, PAX9, SNAI2, OSR2, DACT3, TMEM9, PRRX2, HOXB2, MSX1 -> Mixed, incl. Cartilage morphogenesis, and Rhombomere 4 development
MSX2, BARX1, PAX9, OSR2, DACT3, MSX1 -> Mixed, incl. Embryonic nail plate morphogenesis, and Dapper
SPDEF, SNAI2, TMEM9, PRRX2, HOXB2 -> Mixed, incl. Rhombomere 4 development, and Cell-cell junction disassembly
SIX4, TWIST2, SALL1, SIX2, ZEB1, EYA2, ZEB2, EYA1, NSD2, SIX1 -> Mixed, incl. Homeobox protein SIX1, N-terminal SD domain, and Histone phosphatase activity
SIX4, SIX2, EYA2, EYA1, SIX1 -> Histone phosphatase activity, and Homeobox protein SIX1, N-terminal SD domain
DLX3, HOXC11, HOXC10, ARID3B, CREBL2, MEOX1, PKNOX1, MEIS1, PBX1, HOXA1, HOXA7, HOXA9, HOXA10, HOXA13, PBX2, PBX3, ZIC2, ZNF384, NFAT5, ADGRE1, MKX, HOXB8, HOXB1, SPNS2, HOXD8, PDZRN4, HOXC9, CREBRF, HOXA4, HOXD10, HOXD9, HOXC6, ENSMMUP00000049472, MEIS2, HOXC5, PBX4, MEIS3, HOXA11, HOXB5, HOXC4, HOXB9, HOXB7, HOXB4, HOXA5, HOXA2, ZNF219, HOXD4, HOXA3, PITX1, HOXD3, HOXB6, HOXB13, HOXD13, HOXC8, CDX1, PRAC1, TBX4, SLC24A2, HOXD1 -> Homeobox domain, metazoa, and PBX, PBC domain
DLX3, HOXC11, HOXC10, MEOX1, PKNOX1, MEIS1, PBX1, HOXA1, HOXA7, HOXA9, HOXA10, HOXA13, PBX2, PBX3, ZIC2, ZNF384, NFAT5, ADGRE1, MKX, HOXB8, HOXB1, SPNS2, HOXD8, PDZRN4, HOXC9, HOXA4, HOXD10, HOXD9, HOXC6, ENSMMUP00000049472, MEIS2, HOXC5, PBX4, MEIS3, HOXA11, HOXB5, HOXC4, HOXB9, HOXB7, HOXB4, HOXA5, HOXA2, ZNF219, HOXD4, HOXA3, PITX1, HOXD3, HOXB6, HOXD13, CDX1, TBX4, SLC24A2, HOXD1 -> Mixed, incl. Homeobox protein, antennapedia type, conserved site, and Proximal/distal pattern formation
DLX3, HOXC11, HOXC10, MEOX1, PKNOX1, MEIS1, PBX1, HOXA1, HOXA7, HOXA9, HOXA10, HOXA13, PBX2, PBX3, ZIC2, ZNF384, NFAT5, MKX, HOXB8, HOXB1, HOXD8, HOXC9, HOXA4, HOXD10, HOXD9, HOXC6, ENSMMUP00000049472, MEIS2, HOXC5, PBX4, MEIS3, HOXB5, HOXC4, HOXB9, HOXB7, HOXB4, HOXA5, HOXA2, ZNF219, HOXA3, PITX1, HOXB6, HOXD13, CDX1, TBX4, SLC24A2, HOXD1 -> Mixed, incl. Homeobox protein, antennapedia type, conserved site, and Proximal/distal pattern formation
PKNOX1, PBX1, HOXA1, HOXA7, HOXA9, HOXA10, HOXA13, PBX2, PBX3, MKX, HOXB8, HOXB1, HOXD8, HOXC9, HOXA4, HOXD10, HOXD9, HOXC6, ENSMMUP00000049472, HOXC5, PBX4, MEIS3, HOXB5, HOXC4, HOXB7, HOXB4, HOXA5, HOXA2, HOXA3, HOXB6, HOXD13, HOXD1 -> Mixed, incl. Homeobox protein, antennapedia type, conserved site, and PBX, PBC domain
